Organism: Baekduia soli. Proteins placed by automatic annotation (unreviewed entries).

Sub-pathway: dUMP from dCTP
Step 1 of 1: dCTP deaminase (dUMP-forming) (EC 3.5.4.30). Genes: dcd (FSW04_05830, A0A5B8U2C0)
  dCTP + 2 H2O = dUMP + NH4(+) + diphosphate [RHEA:19205]

Pathway: dUMP biosynthesis (pyrimidine metabolism) in Baekduia soli.
